KBase model GCF_000317515.1: Valine, leucine and isoleucine biosynthesis
Organism: Allocoleopsis franciscana PCC 7113
9 reactions and 8 genes.
The model file names no subsystems; reactions are grouped by the subsystem or pathway that their identifiers have in BiGG, VMH, KEGG or MetaCyc, so a group may be only a fragment of its pathway.

1. (S)-2-Aceto-2-hydroxybutanoate:NADP+ oxidoreductase (isomerizing), EC 1.1.1.86, 5.4.99.3
   2-Aceto-2-hydroxybutanoate <=> (R)-3-Hydroxy-3-methyl-2-oxopentanoate  (cytosol)
   Genes: MIC7113_RS18035

2. (R)-2,3-Dihydroxy-3-methylpentanoate:NADP+ oxidoreductase (isomerizing), EC 1.1.1.86
   NADP + 2,3-Dihydroxy-3-methylvalerate <=> NADPH + H+ + (R)-3-Hydroxy-3-methyl-2-oxopentanoate  (cytosol)
   Genes: MIC7113_RS18035

3. L-Valine:pyruvate aminotransferase, EC 2.6.1.66
   Pyruvate + L-Valine <=> L-Alanine + 3-Methyl-2-oxobutanoate  (cytosol)
   Genes: MIC7113_RS30300

4. acetyl-CoA:3-methyl-2-oxobutanoate C-acetyltransferase (thioester-hydrolysing, carboxymethyl-forming), EC 2.3.3.13, 4.1.3.12
   H2O + Acetyl-CoA + 3-Methyl-2-oxobutanoate => CoA + H+ + 2-Isopropylmalate  (cytosol)
   Genes: MIC7113_RS29180

5. 2-Isopropylmalate hydro-lyase, EC 4.2.1.33
   2-Isopropylmalate <=> H2O + 2-Isopropylmaleate  (cytosol)
   Genes: MIC7113_RS18210 or MIC7113_RS18190 or (MIC7113_RS18190 and MIC7113_RS18210)

6. 3-Isopropylmalate hydro-lyase, EC 4.2.1.33
   3-Isopropylmalate <=> H2O + 2-Isopropylmaleate  (cytosol)
   Genes: MIC7113_RS18210 or MIC7113_RS18190 or (MIC7113_RS18190 and MIC7113_RS18210)

7. 3-Isopropylmalate:NAD+ oxidoreductase, EC 1.1.1.85
   NAD + 3-Isopropylmalate <=> NADH + H+ + 2-isopropyl-3-oxosuccinate  (cytosol)
   Genes: MIC7113_RS17915

8. (R)-2,3-Dihydroxy-3-methylpentanoate hydro-lyase, EC 4.2.1.9
   2,3-Dihydroxy-3-methylvalerate => H2O + 3MOP  (cytosol)
   Genes: MIC7113_RS10945 and MIC7113_RS16540

9. (R)-2,3-Dihydroxy-3-methylbutanoate:NADP+ oxidoreductase (isomerizing), EC 1.1.1.86
   NADP + 2,3-Dihydroxy-isovalerate <=> NADPH + H+ + 2-Oxo-3-hydroxyisovalerate  (cytosol)
   Genes: MIC7113_RS18035

Genes: MIC7113_RS29180, MIC7113_RS18035, MIC7113_RS30300, MIC7113_RS18210, MIC7113_RS18190, MIC7113_RS17915, MIC7113_RS10945, MIC7113_RS16540